One subsystem of AGORA2 Ureibacillus thermosphaericus str Thermo BF, a genome-scale metabolic model of Ureibacillus thermosphaericus str Thermo BF, version 2.01: 160 reactions and 21 genes (part 2 of 2).

80. isotetradecanoyl-CDPdiacylglycerolsn-glycerol-3-phosphate 3-phosphatidyltransferase, EC 2.7.8.5
   CDP-1,2-diisotetradecanoylglycerol (12-methyl-tridecanoyl, iso-C14) + Glycerol 3-phosphate -> CMP + H+ + Phosphatidylglycerophosphate (12-methyltridecanoyl, iso-C14)  (cytosol)
   Genes: g.24961.CDS.890

81. isopentadecanoyl-glycerol-3-phosphate O-acyltransferase, EC 2.3.1.15
   Glycerol 3-phosphate + H+ + fa3coa,Iso-C15:0 CoA Isopentadecanoyl-CoA -> 1-isopentadecanoyl-sn-glycerol 3-phosphate (13-methyl-tetradecanoyl, iso-C15) + CoA  (cytosol)
   Genes: (g.24961.CDS.1185 or g.24961.CDS.273) and (g.24961.CDS.535 or g.24961.CDS.698)

82. isopentadecanoyl-1-acylglycerol-3-phosphate O-acyltransferase, EC 2.3.1.51
   1-isopentadecanoyl-sn-glycerol 3-phosphate (13-methyl-tetradecanoyl, iso-C15) + fa3coa,Iso-C15:0 CoA Isopentadecanoyl-CoA -> CoA + H+ + 1,2-diisopentadecanoyl-sn-glycerol 3-phosphate (13-methyl-tetradecanoyl, iso-C15)  (cytosol)
   Genes: g.24961.CDS.1271

83. isopentadecanoyl-phosphatidate cytidylyltransferase, EC 2.7.7.41
   CTP + H+ + 1,2-diisopentadecanoyl-sn-glycerol 3-phosphate (13-methyl-tetradecanoyl, iso-C15) -> CDP-1,2-diisopentadecanoylglycerol (13-methyl-tetradecanoyl, iso-C15) + Diphosphate  (cytosol)
   Genes: g.24961.CDS.801

84. isopentadecanoyl-CDPdiacylglycerolsn-glycerol-3-phosphate 3-phosphatidyltransferase, EC 2.7.8.5
   CDP-1,2-diisopentadecanoylglycerol (13-methyl-tetradecanoyl, iso-C15) + Glycerol 3-phosphate -> CMP + H+ + Phosphatidylglycerophosphate (13-methyltetradecanoyl, iso-C15)  (cytosol)
   Genes: g.24961.CDS.890

85. isohexadecanoyl-glycerol-3-phosphate O-acyltransferase, EC 2.3.1.15
   Glycerol 3-phosphate + H+ + fa6coa,Iso-C16:0 CoA Isohexadecanoyl-CoA -> 1-isohexadecanoyl-sn-glycerol 3-phosphate (14-methyl-pentadecanoyl, iso-C16) + CoA  (cytosol)
   Genes: (g.24961.CDS.535 or g.24961.CDS.698) and (g.24961.CDS.1185 or g.24961.CDS.273)

86. isohexadecanoyl-1-acylglycerol-3-phosphate O-acyltransferase, EC 2.3.1.51
   1-isohexadecanoyl-sn-glycerol 3-phosphate (14-methyl-pentadecanoyl, iso-C16) + fa6coa,Iso-C16:0 CoA Isohexadecanoyl-CoA -> CoA + H+ + 1,2-diisohexadecanoyl-sn-glycerol 3-phosphate (14-methyl-pentadecanoyl, iso-C16)  (cytosol)
   Genes: g.24961.CDS.1271

87. isohexadecanoyl-phosphatidate cytidylyltransferase, EC 2.7.7.41
   CTP + H+ + 1,2-diisohexadecanoyl-sn-glycerol 3-phosphate (14-methyl-pentadecanoyl, iso-C16) -> CDP-1,2-diisohexadecanoylglycerol (14-methyl-pentadecanoyl, iso-C16) + Diphosphate  (cytosol)
   Genes: g.24961.CDS.801

88. isohexadecanoyl-CDPdiacylglycerolsn-glycerol-3-phosphate 3-phosphatidyltransferase, EC 2.7.8.5
   CDP-1,2-diisohexadecanoylglycerol (14-methyl-pentadecanoyl, iso-C16) + Glycerol 3-phosphate -> CMP + H+ + Phosphatidylglycerophosphate (14-methylpentadecanoyl, iso-C16)  (cytosol)
   Genes: g.24961.CDS.890

89. isoheptadecanoyl-glycerol-3-phosphate O-acyltransferase, EC 2.3.1.15
   Glycerol 3-phosphate + fa11coa, Iso-C17:0 CoA Isoheptadecanoyl-CoA -> 1-isoheptadecanoyl-sn-glycerol 3-phosphate (15-methyl-hexadecanoyl, iso-C17) + CoA  (cytosol)
   Genes: (g.24961.CDS.273 or g.24961.CDS.1185) and (g.24961.CDS.535 or g.24961.CDS.698)

90. isoheptadecanoyl-1-acylglycerol-3-phosphate O-acyltransferase, EC 2.3.1.51
   1-isoheptadecanoyl-sn-glycerol 3-phosphate (15-methyl-hexadecanoyl, iso-C17) + fa11coa, Iso-C17:0 CoA Isoheptadecanoyl-CoA -> CoA + 1,2-diisoheptadecanoyl-sn-glycerol 3-phosphate (15-methyl-hexadecanoyl, iso-C17)  (cytosol)
   Genes: g.24961.CDS.1271

91. isoheptadecanoyl-phosphatidate cytidylyltransferase, EC 2.7.7.41
   CTP + H+ + 1,2-diisoheptadecanoyl-sn-glycerol 3-phosphate (15-methyl-hexadecanoyl, iso-C17) -> CDP-1,2-diisoheptadecanoylglycerol (15-methyl-hexadecanoyl, iso-C17) + Diphosphate  (cytosol)
   Genes: g.24961.CDS.801

92. isoheptadecanoyl-CDPdiacylglycerolsn-glycerol-3-phosphate 3-phosphatidyltransferase, EC 2.7.8.5
   CDP-1,2-diisoheptadecanoylglycerol (15-methyl-hexadecanoyl, iso-C17) + Glycerol 3-phosphate -> CMP + H+ + Phosphatidylglycerophosphate (15-methyl-hexadecanoyl, iso-C17)  (cytosol)
   Genes: g.24961.CDS.890

93. isoheptadecanoyl-Phosphatidylglycerophosphate phosphohydrolase, EC 3.1.3.27
   H2O + Phosphatidylglycerophosphate (15-methyl-hexadecanoyl, iso-C17) -> Phosphatidylglycerol (15-methyl-hexadecanoyl, iso-C17) + phosphate  (cytosol)

94. isoheptadecanoyl-CDPdiacylglycerol-serine O-phosphatidyltransferase, EC 2.7.8.8
   CDP-1,2-diisoheptadecanoylglycerol (15-methyl-hexadecanoyl, iso-C17) + L-serine -> CMP + H+ + Phosphatidylserine (15-methyl-hexadecanoyl, iso-C17)  (cytosol)

95. isoheptadecanoyl-phosphatidylserine decarboxylase, EC 4.1.1.65
   H+ + Phosphatidylserine (15-methyl-hexadecanoyl, iso-C17) -> CO2 + Phosphatidylethanolamine (15-methyl-hexadecanoyl, iso-C17)  (cytosol)

96. isoheptadecanoyl-phosphatidic acid phosphatase, EC 3.1.3.4
   H2O + 1,2-diisoheptadecanoyl-sn-glycerol 3-phosphate (15-methyl-hexadecanoyl, iso-C17) -> 1,2-Diisoheptadecanoyl-sn-glycerol + phosphate  (cytosol)

97. isoheptadecanoyl-Diacylglycerol kinase, EC 2.7.1.107
   1,2-Diisoheptadecanoyl-sn-glycerol + ATP -> ADP + H+ + 1,2-diisoheptadecanoyl-sn-glycerol 3-phosphate (15-methyl-hexadecanoyl, iso-C17)  (cytosol)
   Genes: g.24961.CDS.1001

98. glycerol-3-phosphate cytidylyltransferase, EC 2.7.7.39
   CTP + Glycerol 3-phosphate + H+ -> CDPglycerol + Diphosphate  (cytosol)

99. Glycerol-3-Phosphate Dehydrogenase (NAD), EC 1.1.1.94
   Glycerol 3-phosphate + NAD+ <-> Dihydroxyacetone phosphate + H+ + NADH  (cytosol)
   Genes: g.24961.CDS.246 or g.24961.CDS.246

100. Alkaline Phosphatase, EC 3.1.3.1
   Dihydroxyacetone phosphate + H2O -> glycerone + phosphate  (cytosol)
   Genes: g.24961.CDS.2453

101. glycerol-3-phosphate dehydrogenase (NADP), EC 1.1.1.94
   Glycerol 3-phosphate + NADP+ -> Dihydroxyacetone phosphate + H+ + NADPH  (cytosol)
   Genes: g.24961.CDS.246 or g.24961.CDS.246

102. glycerol-3-phosphate dehydrogenase (ubiquinone-8), EC 1.1.99.5
   Glycerol 3-phosphate + Ubiquinone-8 -> Dihydroxyacetone phosphate + Ubiquinol-8  (cytosol)
   Genes: g.24961.CDS.406

103. glycerol-3-phosphate dehydrogenase (menaquinone-8), EC 1.1.99.5
   Glycerol 3-phosphate + Menaquinone 8 -> Dihydroxyacetone phosphate + Menaquinol 8  (cytosol)
   Genes: g.24961.CDS.406

104. glycerol-3-phosphate dehydrogenase (demethylmenaquinone-8), EC 1.1.99.5
   2-Demethylmenaquinone 8 + Glycerol 3-phosphate -> 2-Demethylmenaquinol 8 + Dihydroxyacetone phosphate  (cytosol)
   Genes: g.24961.CDS.406

105. glycerol 3 phosphate dehydrogenase FAD irreversible
   FAD + Glycerol 3-phosphate -> Dihydroxyacetone phosphate + FADH2  (cytosol)
   Genes: g.24961.CDS.406

106. Phosphatidylserine syntase (n-C18:0), EC 2.7.8.8
   CDP-1,2-dioctadecanoylglycerol + L-serine -> CMP + H+ + phosphatidylserine (dioctadecanoyl, n-C18:0)  (cytosol)

107. Phosphatidylserine decarboxylase (n-C18:0), EC 4.1.1.65
   H+ + phosphatidylserine (dioctadecanoyl, n-C18:0) -> CO2 + phosphatidylethanolamine (dioctadecanoyl, n-C18:0)  (cytosol)

108. anteisopentadecanoyl-UDP-glucosyltransferase (monoglucosyl)
   1,2-Dianteisopentadecanoyl-sn-glycerol + UDPglucose <-> H+ + Monoglucosyl-1,2 dianteisopentadecanoylglycerol + UDP  (cytosol)
   Genes: g.24961.CDS.2240

109. anteisopentadecanoyl-UDP-glucosyltransferase (diglucosyl)
   Monoglucosyl-1,2 dianteisopentadecanoylglycerol + UDPglucose <-> Diglucosyl-1,2 dianteisopentadecanoylglycerol + H+ + UDP  (cytosol)
   Genes: g.24961.CDS.2240

110. 6-carboxyhexanoate-CoA ligase, EC 6.2.1.14
   ATP + CoA + Pimelate -> AMP + Pimeloyl-CoA + Diphosphate  (cytosol)

111. diacylglycerol kinase (n-C12:0), EC 2.7.1.107
   1,2-Diacyl-sn-glycerol (didodecanoyl, n-C12:0) + ATP -> ADP + H+ + 1,2-didodecanoyl-sn-glycerol 3-phosphate  (cytosol)
   Genes: g.24961.CDS.1001

112. diacylglycerol kinase (n-C14:0), EC 2.7.1.107
   1,2-Diacyl-sn-glycerol (ditetradecanoyl, n-C14:0) + ATP -> ADP + H+ + 1,2-ditetradecanoyl-sn-glycerol 3-phosphate  (cytosol)
   Genes: g.24961.CDS.1001

113. diacylglycerol kinase (n-C14:1), EC 2.7.1.107
   1,2-Diacyl-sn-glycerol (ditetradec-7-enoyl, n-C14:1) + ATP -> ADP + H+ + 1,2-ditetradec-7-enoyl-sn-glycerol 3-phosphate  (cytosol)
   Genes: g.24961.CDS.1001

114. diacylglycerol kinase (n-C16:0), EC 2.7.1.107
   1,2-Diacyl-sn-glycerol (dihexadecanoyl, n-C16:0) + ATP -> ADP + H+ + 1,2-dihexadecanoyl-sn-glycerol 3-phosphate  (cytosol)
   Genes: g.24961.CDS.1001

115. diacylglycerol kinase (n-C16:1), EC 2.7.1.107
   1,2-Diacyl-sn-glycerol (dihexadec-9-enoyl, n-C16:1) + ATP -> ADP + H+ + 1,2-dihexadec-9-enoyl-sn-glycerol 3-phosphate  (cytosol)
   Genes: g.24961.CDS.1001

116. diacylglycerol kinase (n-C18:0), EC 2.7.1.107
   1,2-Diacyl-sn-glycerol (dioctadecanoyl, n-C18:0) + ATP -> ADP + H+ + 1,2-dioctadecanoyl-sn-glycerol 3-phosphate  (cytosol)
   Genes: g.24961.CDS.1001

117. diacylglycerol kinase (n-C18:1), EC 2.7.1.107
   1,2-Diacyl-sn-glycerol (dioctadec-11-enoyl, n-C18:1) + ATP -> ADP + H+ + 1,2-dioctadec-11-enoyl-sn-glycerol 3-phosphate  (cytosol)
   Genes: g.24961.CDS.1001

118. Glycerophosphodiester Phosphodiesterase (Glycerophosphocholine), EC 3.1.4.2, 3.1.4.46
   sn-Glycero-3-phosphocholine + H2O -> Choline + Glycerol 3-phosphate + H+  (cytosol)
   Genes: g.24961.CDS.864 or g.24961.CDS.1167

119. anteisopentadecanoyl-Diacylglycerol kinase, EC 2.7.1.107
   1,2-Dianteisopentadecanoyl-sn-glycerol + ATP -> ADP + H+ + 1,2-dianteisopentadecanoyl-sn-glycerol 3-phosphate (12-methyl-tetradecanoyl, anteiso-C15)  (cytosol)
   Genes: g.24961.CDS.1001

120. isohexadecanoyl-Diacylglycerol kinase, EC 2.7.1.107
   1,2-Diisohexadecanoyl-sn-glycerol + ATP -> ADP + H+ + 1,2-diisohexadecanoyl-sn-glycerol 3-phosphate (14-methyl-pentadecanoyl, iso-C16)  (cytosol)
   Genes: g.24961.CDS.1001

121. isopentadecanoyl-Diacylglycerol kinase, EC 2.7.1.107
   1,2-Diisopentadecanoyl-sn-glycerol + ATP -> ADP + H+ + 1,2-diisopentadecanoyl-sn-glycerol 3-phosphate (13-methyl-tetradecanoyl, iso-C15)  (cytosol)
   Genes: g.24961.CDS.1001

122. isotetradecanoyl-Diacylglycerol kinase, EC 2.7.1.107
   1,2-Diisotetradecanoyl-sn-glycerol + ATP -> ADP + H+ + 1,2-diisotetradecanoyl-sn-glycerol 3-phosphate (12-methyl-tridecanoyl, iso-C14)  (cytosol)
   Genes: g.24961.CDS.1001

123. Lysophospholipase L1 (2-acylglycerophosphoethanolamine, n-C12:0), EC 3.1.1.5
   1-Acyl-sn-glycero-3-phosphoethanolamine (n-C12:0) + H2O -> laurate + sn-Glycero-3-phosphoethanolamine + H+  (cytosol)
   Genes: g.24961.CDS.707 or g.24961.CDS.918

124. Glycerophosphodiester phosphodiesterase (Glycerophosphoethanolamine), EC 3.1.4.46
   sn-Glycero-3-phosphoethanolamine + H2O -> Ethanolamine + Glycerol 3-phosphate + H+  (cytosol)
   Genes: g.24961.CDS.1167 or g.24961.CDS.864

125. Lysophospholipase L1 (2-acylglycerophosphoethanolamine, n-C14:0), EC 3.1.1.5
   1-Acyl-sn-glycero-3-phosphoethanolamine (n-C14:0) + H2O -> sn-Glycero-3-phosphoethanolamine + H+ + tetradecanoate (n-C14:0)  (cytosol)
   Genes: g.24961.CDS.707 or g.24961.CDS.918

126. Lysophospholipase L1 (2-acylglycerophosphoethanolamine, n-C14:1), EC 3.1.1.5
   1-Acyl-sn-glycero-3-phosphoethanolamine (n-C14:1) + H2O -> sn-Glycero-3-phosphoethanolamine + H+ + tetradecenoate (n-C14:1)  (cytosol)
   Genes: g.24961.CDS.918 or g.24961.CDS.707

127. Lysophospholipase L1 (2-acylglycerophosphoethanolamine, n-C16:0), EC 3.1.1.5
   1-Acyl-sn-glycero-3-phosphoethanolamine (n-C16:0) + H2O -> sn-Glycero-3-phosphoethanolamine + H+ + Hexadecanoate (n-C16:0)  (cytosol)
   Genes: g.24961.CDS.918 or g.24961.CDS.707

128. Lysophospholipase L1 (2-acylglycerophosphoethanolamine, n-C16:1), EC 3.1.1.5
   1-Acyl-sn-glycero-3-phosphoethanolamine (n-C16:1) + H2O -> sn-Glycero-3-phosphoethanolamine + H+ + Hexadecenoate (n-C16:1)  (cytosol)
   Genes: g.24961.CDS.707 or g.24961.CDS.918

129. Lysophospholipase L1 (2-acylglycerophosphoethanolamine, n-C18:0), EC 3.1.1.5
   1-Acyl-sn-glycero-3-phosphoethanolamine (n-C18:0) + H2O -> sn-Glycero-3-phosphoethanolamine + H+ + octadecanoate (n-C18:0)  (cytosol)
   Genes: g.24961.CDS.707 or g.24961.CDS.918

130. Lysophospholipase L1 (2-acylglycerophosphoethanolamine, n-C18:1), EC 3.1.1.5
   1-Acyl-sn-glycero-3-phosphoethanolamine (n-C18:1) + H2O -> sn-Glycero-3-phosphoethanolamine + H+ + octadecenoate (n-C18:1)  (cytosol)
   Genes: g.24961.CDS.918 or g.24961.CDS.707

131. Lysophospholipase L1 (2-acylglycerophosphoglycerol, n-C12:0), EC 3.1.1.5
   1-Acyl-sn-glycero-3-phosphoglycerol (n-C12:0) + H2O -> laurate + Glycerophosphoglycerol + H+  (cytosol)
   Genes: g.24961.CDS.707 or g.24961.CDS.918

132. Glycerophosphodiester phosphodiesterase (Glycerophosphoglycerol), EC 3.1.4.46
   Glycerophosphoglycerol + H2O -> Glycerol 3-phosphate + Glycerol + H+  (cytosol)
   Genes: g.24961.CDS.864 or g.24961.CDS.1167

133. Lysophospholipase L1 (2-acylglycerophosphoglycerol, n-C14:0), EC 3.1.1.5
   1-Acyl-sn-glycero-3-phosphoglycerol (n-C14:0) + H2O -> Glycerophosphoglycerol + H+ + tetradecanoate (n-C14:0)  (cytosol)
   Genes: g.24961.CDS.918 or g.24961.CDS.707

134. Lysophospholipase L1 (2-acylglycerophosphoglycerol, n-C14:1), EC 3.1.1.5
   1-Acyl-sn-glycero-3-phosphoglycerol (n-C14:1) + H2O -> Glycerophosphoglycerol + H+ + tetradecenoate (n-C14:1)  (cytosol)
   Genes: g.24961.CDS.707 or g.24961.CDS.918

135. Lysophospholipase L1 (2-acylglycerophosphoglycerol, n-C16:0), EC 3.1.1.5
   1-Acyl-sn-glycero-3-phosphoglycerol (n-C16:0) + H2O -> Glycerophosphoglycerol + H+ + Hexadecanoate (n-C16:0)  (cytosol)
   Genes: g.24961.CDS.707 or g.24961.CDS.918

136. Lysophospholipase L1 (2-acylglycerophosphoglycerol, n-C16:1), EC 3.1.1.5
   1-Acyl-sn-glycero-3-phosphoglycerol (n-C16:1) + H2O -> Glycerophosphoglycerol + H+ + Hexadecenoate (n-C16:1)  (cytosol)
   Genes: g.24961.CDS.918 or g.24961.CDS.707

137. Lysophospholipase L1 (2-acylglycerophosphoglycerol, n-C18:0), EC 3.1.1.5
   1-Acyl-sn-glycero-3-phosphoglycerol (n-C18:0) + H2O -> Glycerophosphoglycerol + H+ + octadecanoate (n-C18:0)  (cytosol)
   Genes: g.24961.CDS.707 or g.24961.CDS.918

138. Lysophospholipase L1 (2-acylglycerophosphoglycerol, n-C18:1), EC 3.1.1.5
   1-Acyl-sn-glycero-3-phosphoglycerol (n-C18:1) + H2O -> Glycerophosphoglycerol + H+ + octadecenoate (n-C18:1)  (cytosol)
   Genes: g.24961.CDS.918 or g.24961.CDS.707

139. Lysophospholipase L2 (2-acylglycerophosphotidate, n-C12:0), EC 3.1.1.5
   2-dodecanoyl-sn-glycerol 3-phosphate + H2O -> laurate + Glycerol 3-phosphate + 2 H+  (cytosol)
   Genes: g.24961.CDS.707 or g.24961.CDS.918

140. Lysophospholipase L2 (2-acylglycerophosphotidate, n-C14:0), EC 3.1.1.5
   2-tetradecanoyl-sn-glycerol 3-phosphate + H2O -> Glycerol 3-phosphate + 2 H+ + tetradecanoate (n-C14:0)  (cytosol)
   Genes: g.24961.CDS.707 or g.24961.CDS.918

141. Lysophospholipase L2 (2-acylglycerophosphotidate, n-C14:1), EC 3.1.1.5
   2-tetradec-7-enoyl-sn-glycerol 3-phosphate + H2O -> Glycerol 3-phosphate + 2 H+ + tetradecenoate (n-C14:1)  (cytosol)
   Genes: g.24961.CDS.707 or g.24961.CDS.918

142. Lysophospholipase L2 (2-acylglycerophosphotidate, n-C16:0), EC 3.1.1.5
   2-hexadecanoyl-sn-glycerol 3-phosphate + H2O -> Glycerol 3-phosphate + 2 H+ + Hexadecanoate (n-C16:0)  (cytosol)
   Genes: g.24961.CDS.707 or g.24961.CDS.918

143. Lysophospholipase L2 (2-acylglycerophosphotidate, n-C16:1), EC 3.1.1.5
   2-hexadec-9-enoyl-sn-glycerol 3-phosphate + H2O -> Glycerol 3-phosphate + 2 H+ + Hexadecenoate (n-C16:1)  (cytosol)
   Genes: g.24961.CDS.918 or g.24961.CDS.707

144. Lysophospholipase L2 (2-acylglycerophosphotidate, n-C18:0), EC 3.1.1.5
   2-octadecanoyl-sn-glycerol 3-phosphate + H2O -> Glycerol 3-phosphate + 2 H+ + octadecanoate (n-C18:0)  (cytosol)
   Genes: g.24961.CDS.918 or g.24961.CDS.707

145. Lysophospholipase L2 (2-acylglycerophosphotidate, n-C18:1), EC 3.1.1.5
   2-octadec-11-enoyl-sn-glycerol 3-phosphate + H2O -> Glycerol 3-phosphate + 2 H+ + octadecenoate (n-C18:1)  (cytosol)
   Genes: g.24961.CDS.707 or g.24961.CDS.918

146. Lysophospholipase L2 (2-acylglycerophosphoethanolamine, n-C12:0), EC 3.1.1.5
   2-Acyl-sn-glycero-3-phosphoethanolamine (n-C12:0) + H2O -> laurate + sn-Glycero-3-phosphoethanolamine + H+  (cytosol)
   Genes: g.24961.CDS.707 or g.24961.CDS.918

147. Lysophospholipase L2 (2-acylglycerophosphoethanolamine, n-C14:0), EC 3.1.1.5
   2-Acyl-sn-glycero-3-phosphoethanolamine (n-C14:0) + H2O -> sn-Glycero-3-phosphoethanolamine + H+ + tetradecanoate (n-C14:0)  (cytosol)
   Genes: g.24961.CDS.707 or g.24961.CDS.918

148. Lysophospholipase L2 (2-acylglycerophosphoethanolamine, n-C14:1), EC 3.1.1.5
   2-Acyl-sn-glycero-3-phosphoethanolamine (n-C14:1) + H2O -> sn-Glycero-3-phosphoethanolamine + H+ + tetradecenoate (n-C14:1)  (cytosol)
   Genes: g.24961.CDS.707 or g.24961.CDS.918

149. Lysophospholipase L2 (2-acylglycerophosphoethanolamine, n-C16:0), EC 3.1.1.5
   2-Acyl-sn-glycero-3-phosphoethanolamine (n-C16:0) + H2O -> sn-Glycero-3-phosphoethanolamine + H+ + Hexadecanoate (n-C16:0)  (cytosol)
   Genes: g.24961.CDS.918 or g.24961.CDS.707

150. Lysophospholipase L2 (2-acylglycerophosphoethanolamine, n-C16:1), EC 3.1.1.5
   2-Acyl-sn-glycero-3-phosphoethanolamine (n-C16:1) + H2O -> sn-Glycero-3-phosphoethanolamine + H+ + Hexadecenoate (n-C16:1)  (cytosol)
   Genes: g.24961.CDS.707 or g.24961.CDS.918

151. Lysophospholipase L2 (2-acylglycerophosphoethanolamine, n-C18:0), EC 3.1.1.5
   2-Acyl-sn-glycero-3-phosphoethanolamine (n-C18:0) + H2O -> sn-Glycero-3-phosphoethanolamine + H+ + octadecanoate (n-C18:0)  (cytosol)
   Genes: g.24961.CDS.707 or g.24961.CDS.918

152. Lysophospholipase L2 (2-acylglycerophosphoethanolamine, n-C18:1), EC 3.1.1.5
   2-Acyl-sn-glycero-3-phosphoethanolamine (n-C18:1) + H2O -> sn-Glycero-3-phosphoethanolamine + H+ + octadecenoate (n-C18:1)  (cytosol)
   Genes: g.24961.CDS.707 or g.24961.CDS.918

153. Lysophospholipase L2 (2-acylglycerophosphoglycerol, n-C12:0), EC 3.1.1.5
   2-Acyl-sn-glycero-3-phosphoglycerol (n-C12:0) + H2O -> laurate + Glycerophosphoglycerol + H+  (cytosol)
   Genes: g.24961.CDS.707 or g.24961.CDS.918

154. Lysophospholipase L2 (2-acylglycerophosphoglycerol, n-C14:0), EC 3.1.1.5
   2-Acyl-sn-glycero-3-phosphoglycerol (n-C14:0) + H2O -> Glycerophosphoglycerol + H+ + tetradecanoate (n-C14:0)  (cytosol)
   Genes: g.24961.CDS.918 or g.24961.CDS.707

155. Lysophospholipase L2 (2-acylglycerophosphoglycerol, n-C14:1), EC 3.1.1.5
   2-Acyl-sn-glycero-3-phosphoglycerol (n-C14:1) + H2O -> Glycerophosphoglycerol + H+ + tetradecenoate (n-C14:1)  (cytosol)
   Genes: g.24961.CDS.707 or g.24961.CDS.918

156. Lysophospholipase L2 (2-acylglycerophosphoglycerol, n-C16:0), EC 3.1.1.5
   2-Acyl-sn-glycero-3-phosphoglycerol (n-C16:0) + H2O -> Glycerophosphoglycerol + H+ + Hexadecanoate (n-C16:0)  (cytosol)
   Genes: g.24961.CDS.918 or g.24961.CDS.707

157. Lysophospholipase L2 (2-acylglycerophosphoglycerol, n-C16:1), EC 3.1.1.5
   2-Acyl-sn-glycero-3-phosphoglycerol (n-C16:1) + H2O -> Glycerophosphoglycerol + H+ + Hexadecenoate (n-C16:1)  (cytosol)
   Genes: g.24961.CDS.707 or g.24961.CDS.918

158. Lysophospholipase L2 (2-acylglycerophosphoglycerol, n-C18:0), EC 3.1.1.5
   2-Acyl-sn-glycero-3-phosphoglycerol (n-C18:0) + H2O -> Glycerophosphoglycerol + H+ + octadecanoate (n-C18:0)  (cytosol)
   Genes: g.24961.CDS.918 or g.24961.CDS.707

159. Lysophospholipase L2 (2-acylglycerophosphoglycerol, n-C18:1), EC 3.1.1.5
   2-Acyl-sn-glycero-3-phosphoglycerol (n-C18:1) + H2O -> Glycerophosphoglycerol + H+ + octadecenoate (n-C18:1)  (cytosol)
   Genes: g.24961.CDS.707 or g.24961.CDS.918

160. Phosphoethanolamine Cytidyltransferase, EC 2.7.7.14
   CTP + O-phosphonatoethanaminium(1-) + H+ -> CDP-ethanolamine(1-) + Diphosphate  (cytosol)
   Genes: g.24961.CDS.1408

Subsystem: Glycerophospholipid metabolism